Organism: Oryza punctata

Inferred computationally, by protein orthology, from the curated rice pathway; names of forms and residue numbers follow that pathway's proteins.

Steps in order:

Step 1. Formation of GABA
L-Glu => CO2 + GABA
Location: cytosol
Catalysed by: GAD, glutamate decarboxylase activity (EC 4.1.1.15)
Where:
  L-Glu = L-glutamate(1-)
  GABA = gamma-aminobutyric acid zwitterion
  GAD = any of OPUNC08G15350, OPUNC03G29360, OPUNC03G09380, OPUNC04G12040
Next: step 2

Step 2. Formation of succinic semialdehyde
GABA + PYR => L-Ala + SUCCSA
Location: mitochondrial matrix
Catalysed by: GABA-T [mitochondrion], 4-aminobutyrate:pyruvate transaminase activity (EC 2.6.1.96)
Where:
  PYR = pyruvate
  L-Ala = L-alanine zwitterion
  SUCCSA = 4-oxobutanoate
  GABA-T = any of OPUNC04G22690, OPUNC08G05760
Next: step 3

Step 3. Formation of succinate
H2O + NAD+ [mitochondrial matrix] + SUCCSA [mitochondrial matrix] => SUCCA [mitochondrial matrix] + NADH [mitochondrial matrix]
Catalysed by: OPUNC02G04760 [mitochondrion], succinate-semialdehyde dehydrogenase (NAD+) activity (EC 1.2.1.24)
Where:
  SUCCA = succinate(2-)

Participating genes (7): OPUNC02G04760, OPUNC03G09380, OPUNC03G29360, OPUNC04G12040, OPUNC04G22690, OPUNC08G05760, OPUNC08G15350

Pathway: Glutamate degradation
Plant Reactome R-OPU-1119458; GO: GABA shunt (GO:0006540)

Parent pathway: Amino acid catabolism